Mureine biosynthesis in Halomonas elongata DSM 2581

Genome GCF_000196875.2 (Gammaproteobacteria); 11 of 11 orthologous groups present.

- MurA, UDP-N-acetylglucosamine enolpyruvyl transferase (COG0766; EC 2.5.1.7): HELO_RS05055 (WP_013331691.1, 420 aa)
- MurB, UDP-N-acetylmuramate dehydrogenase (COG0812; 1.3.1.98): HELO_RS05310 (WP_041601932.1, 341 aa)
- MurC, UDP-N-acetylmuramate-alanine ligase (COG0773; EC 6.3.2.8): HELO_RS05200 (WP_049786192.1, 470 aa), HELO_RS06515 (WP_013331943.1, 456 aa)
- MurD, UDP-N-acetylmuramoylalanine-D-glutamate ligase (COG0771; EC 6.3.2.9): HELO_RS05185 (WP_109637345.1, 462 aa)
- MurE, UDP-N-acetylmuramyl tripeptide synthase (COG0769; EC 6.3.2.13): HELO_RS05170 (WP_013331712.1, 503 aa)
- MurF, UDP-N-acetylmuramyl pentapeptide synthase (COG0770; EC 6.3.2.10): HELO_RS05175 (WP_013331713.1, 455 aa)
- Rfe, UDP-N-acetylmuramyl pentapeptide phosphotransferase/UDP-N-acetylglucosamine-1-phosphate transferase (COG0472; EC 2.7.8.13): HELO_RS05180 (WP_013331714.1, 360 aa)
- MurG, UDP-N-acetylglucosamine:LPS N-acetylglucosamine transferase (COG0707; EC 2.4.1.227): HELO_RS05195 (WP_013331718.1, 361 aa)
- MurI, Glutamate racemase (COG0796; EC 5.1.1.3): HELO_RS11335 (WP_013332807.1, 258 aa)
- DdlA, D-alanine-D-alanine ligase (COG1181; EC 6.3.2.4): HELO_RS05205 (WP_013331720.1, 305 aa)
- Alr, Alanine racemase (COG0787; EC 5.1.1.1): HELO_RS14345 (WP_013333365.1, 366 aa)
